# Two-component system - Cupriavidus cauae
KEGG pathway ccax02020
Organism: Cupriavidus cauae (Prokaryotes > Bacteria > Betaproteobacteria > Cupriavidus)
The steps and any description are KEGG's general ones. This genome's genes are matched to them by orthology.
Class: Environmental Information Processing > Signal transduction

Interactions and regulation (reference wiring, genes placed by orthology)
  Orthophosphate is linked to phoR (relation type not given).
  phoR activates phoB by phosphorylation.
  Potassium cation is linked to KZ686_10485 [envZ]/KZ686_15205 [envZ] (relation type not given).
  KZ686_10485 [envZ]/KZ686_15205 [envZ] activates ompR/KZ686_15210 [ompR] by phosphorylation.
  creC activates creB by phosphorylation.
  KZ686_21905 [cpxR] induces expression of KZ686_13990 [degP]/KZ686_19260 [degP].
  Copper is linked to czcS group (czcS, KZ686_04865 [cusS], KZ686_05355 [cusS], KZ686_16640 [cusS], KZ686_24085 [cusS], KZ686_24705 [cusS]) (relation type not given).
  czcS group activates czcR group (czcR, KZ686_04870 [cusR], KZ686_05350 [cusR], KZ686_16645 [cusR], KZ686_24080 [cusR], KZ686_24700 [cusR], KZ686_25135 [cusR]) by phosphorylation.
  czcR group induces expression of KZ686_05295 [cusB] group (KZ686_05295 [cusB], KZ686_23145 [cusB], KZ686_24580 [cusB], KZ686_24885 [cusB]) and KZ686_05290 [cusA] group (KZ686_05290 [cusA], KZ686_23140 [cusA], KZ686_24575 [cusA], KZ686_24890 [cusA]).
  Potassium cation activates KZ686_05860 [kdpD].
  KZ686_05860 [kdpD] activates kdpE by phosphorylation.
  kdpE induces expression of kdpA, kdpB and kdpC.
  KZ686_24340 [tctE]/KZ686_03620 [tctE] activates KZ686_24345 [tctD]/KZ686_03625 [tctD] by phosphorylation.
  KZ686_24345 [tctD]/KZ686_03625 [tctD] induces expression of KZ686_07415 [tctA] group (KZ686_07415 [tctA], KZ686_08120 [tctA], KZ686_20915 [tctA], KZ686_21115 [tctA], KZ686_24360 [tctA], KZ686_03605 [tctA], KZ686_03785 [tctA]), KZ686_07420 [tctB] group (KZ686_07420 [tctB], KZ686_20910 [tctB], KZ686_24355 [tctB], KZ686_03610 [tctB], KZ686_03790 [tctB], KZ686_08115 [tctB]) and KZ686_08110 [tctC] group (KZ686_08110 [tctC], KZ686_20015 [tctC], KZ686_24350 [tctC], KZ686_03615 [tctC]).
  KZ686_12350 [glnD] activates glnK.
  glnK activates KZ686_13015 [glnL].
  KZ686_13015 [glnL] activates ntrC by phosphorylation.
  Nitrogen is linked to KZ686_13015 [glnL] and KZ686_03455 [ntrY] (relation type not given).
  KZ686_03455 [ntrY] activates KZ686_03450 [ntrX] by phosphorylation.
  Succinate/(S)-Malate/L-Aspartate is linked to KZ686_16415 [dctB]/KZ686_03420 [dctB] (relation type not given).
  KZ686_16415 [dctB]/KZ686_03420 [dctB] activates KZ686_16420 [dctD]/KZ686_03415 [dctD] by phosphorylation.
  KZ686_16420 [dctD]/KZ686_03415 [dctD] induces expression of KZ686_16410 [dctA]/KZ686_02900 [dctA].
  KZ686_05750 [rpoN] induces expression of KZ686_15410 [pilA].
  The complex of cheA + KZ686_19040 [aer] group (KZ686_19040 [aer], KZ686_12800 [tsr], KZ686_19035 [mcp], KZ686_14245 [mcp], KZ686_18230 [mcp], KZ686_19640 [mcp], KZ686_23385 [mcp], KZ686_03995 [mcp], KZ686_21740 [mcp]) + KZ686_19000 [cheW]/KZ686_19045 [cheW] activates cheY/KZ686_19050 [cheY], KZ686_18985 [cheB]/KZ686_02730 [cheB] and KZ686_17405 [cheV] by phosphorylation.
  KZ686_18985 [cheB]/KZ686_02730 [cheB] inhibits KZ686_19040 [aer] group by demethylation.
  KZ686_18995 [cheR]/KZ686_02725 [cheR] activates KZ686_19040 [aer] group by methylation.
  KZ686_22725 [ssrB] induces expression of KZ686_22725 [ssrB].
  KZ686_05750 [rpoN] induces expression of KZ686_14960 [aauS].
  KZ686_14960 [aauS] activates KZ686_14965 [aauR] by phosphorylation.
  KZ686_14965 [aauR] induces expression of KZ686_19645 [aspQ], KZ686_06180 [gltL], gltK, KZ686_06170 [gltJ] and KZ686_06165 [gltI]/KZ686_07535 [gltI].
  L-Glutamate is linked to KZ686_14960 [aauS] (relation type not given).
  KZ686_04550 [regB]/KZ686_18150 [regB] activates KZ686_04545 [regA]/KZ686_18145 [regA] by phosphorylation.
  KZ686_04545 [regA]/KZ686_18145 [regA] induces expression of KZ686_02810 [CYC], petA, KZ686_01985 [CYTB], KZ686_01980 [CYC1], ccoN, KZ686_12900 [ccoQ], ccoP, KZ686_18425 [cydA] and KZ686_18430 [cydB].
  3-Hydroxy-palmitic acid methyl ester is linked to KZ686_00815 [phcS] (relation type not given).
  KZ686_00815 [phcS] activates KZ686_00810 [phcR] by phosphorylation.
  KZ686_00810 [phcR] indirectly inhibits KZ686_00940 [phcA].
  KZ686_00940 [phcA] represses expression of KZ686_25305 [fecI]/KZ686_24145 [fecI]/KZ686_19325 [fecI] and KZ686_25310 [fecR]/KZ686_19330 [fecR]/KZ686_24150 [fecR].
  flgM inhibits KZ686_18940 [fliA].

Genes
  phoR (KZ686_13445): phosphate regulon sensor histidine kinase PhoR [K07636; EC 2.7.13.3]
  phoB (KZ686_13450): phosphate regulon transcriptional regulator PhoB [K07657]
  KZ686_16315: alkaline phosphatase D family protein [K01113; EC 3.1.3.1]
  pstS (KZ686_13475): phosphate ABC transporter substrate-binding protein PstS [K02040]
  KZ686_16685: phosphatase PAP2 family protein [K09474; EC 3.1.3.2]
  KZ686_10485: HAMP domain-containing protein [K07638; EC 2.7.13.3]
  KZ686_15205: HAMP domain-containing protein [K07638; EC 2.7.13.3]
  ompR (KZ686_10490): two-component system response regulator OmpR [K07659]
  KZ686_15210: response regulator [K07659]
  KZ686_21905: response regulator transcription factor [K07662]
  KZ686_13990: DegQ family serine endoprotease [K04771; EC 3.4.21.107]
  KZ686_19260: DegQ family serine endoprotease [K04771; EC 3.4.21.107]
  creC (KZ686_07665): two-component system sensor histidine kinase CreC [K07641; EC 2.7.13.3]
  creB (KZ686_07660): two-component system response regulator CreB [K07663]
  KZ686_15215: MdtA/MuxA family multidrug efflux RND transporter periplasmic adaptor subunit [K07799]
  KZ686_15220: MdtB/MuxB family multidrug efflux RND transporter permease subunit [K07788]
  KZ686_15225: efflux RND transporter permease subunit [K07789]
  KZ686_04865: heavy metal sensor histidine kinase [K07644; EC 2.7.13.3]
  KZ686_05355: heavy metal sensor histidine kinase [K07644; EC 2.7.13.3]
  KZ686_16640: heavy metal sensor histidine kinase [K07644; EC 2.7.13.3]
  KZ686_24085: heavy metal sensor histidine kinase [K07644; EC 2.7.13.3]
  KZ686_24705: heavy metal sensor histidine kinase [K07644; EC 2.7.13.3]
  czcS (KZ686_25010): sensor histidine kinase CzcS [K07644; EC 2.7.13.3]
  KZ686_04870: heavy metal response regulator transcription factor [K07665]
  KZ686_05350: heavy metal response regulator transcription factor [K07665]
  KZ686_16645: heavy metal response regulator transcription factor [K07665]
  KZ686_24080: heavy metal response regulator transcription factor [K07665]
  KZ686_24700: heavy metal response regulator transcription factor [K07665]
  czcR (KZ686_25005): heavy metal homeostasis two-component system response regulator CzcR [K07665]
  KZ686_25135: heavy metal response regulator transcription factor [K07665]
  KZ686_05295: efflux RND transporter periplasmic adaptor subunit [K07798]
  KZ686_23145: efflux RND transporter periplasmic adaptor subunit [K07798]
  KZ686_24580: efflux RND transporter periplasmic adaptor subunit [K07798]
  KZ686_24885: efflux RND transporter periplasmic adaptor subunit [K07798]
  KZ686_05290: efflux RND transporter permease subunit [K07787]
  KZ686_23140: efflux RND transporter permease subunit [K07787]
  KZ686_24575: efflux RND transporter permease subunit [K07787]
  KZ686_24890: efflux RND transporter permease subunit [K07787]
  flhD (KZ686_19025): flagellar transcriptional regulator FlhD [K02403]
  flhC (KZ686_19020): flagellar transcriptional regulator FlhC [K02402]
  KZ686_18540: FliC/FljB family flagellin [K02406]
  KZ686_18940: RNA polymerase sigma factor FliA [K02405]
  motA (KZ686_19015): flagellar motor stator protein MotA [K02556]
  KZ686_05860: sensor histidine kinase KdpD [K07646; EC 2.7.13.3]
  kdpE (KZ686_05865): two-component system response regulator KdpE [K07667]
  kdpA (KZ686_05845): potassium-transporting ATPase subunit KdpA [K01546]
  kdpB (KZ686_05850): potassium-transporting ATPase subunit KdpB [K01547; EC 7.2.2.6]
  kdpC (KZ686_05855): potassium-transporting ATPase subunit KdpC [K01548]
  KZ686_24340: sensor histidine kinase [K07649; EC 2.7.13.3]
  KZ686_03620: sensor histidine kinase N-terminal domain-containing protein [K07649; EC 2.7.13.3]
  KZ686_24345: response regulator [K07774]
  KZ686_03625: response regulator [K07774]
  KZ686_07415: tripartite tricarboxylate transporter permease [K07793]
  KZ686_08120: tripartite tricarboxylate transporter permease [K07793]
  KZ686_20915: tripartite tricarboxylate transporter permease [K07793]
  KZ686_21115: tripartite tricarboxylate transporter permease [K07793]
  KZ686_24360: tripartite tricarboxylate transporter permease [K07793]
  KZ686_03605: tripartite tricarboxylate transporter permease [K07793]
  KZ686_03785: tripartite tricarboxylate transporter permease [K07793]
  KZ686_07420: tripartite tricarboxylate transporter TctB family protein [K07794]
  KZ686_20910: tripartite tricarboxylate transporter TctB family protein [K07794]
  KZ686_24355: tripartite tricarboxylate transporter TctB family protein [K07794]
  KZ686_03610: tripartite tricarboxylate transporter TctB family protein [K07794]
  KZ686_03790: tripartite tricarboxylate transporter TctB family protein [K07794]
  KZ686_08115: tripartite tricarboxylate transporter TctB family protein [K07794]
  KZ686_08110: tripartite tricarboxylate transporter substrate binding protein [K07795]
  KZ686_20015: tripartite tricarboxylate transporter substrate binding protein [K07795]
  KZ686_24350: tripartite tricarboxylate transporter substrate binding protein [K07795]
  KZ686_03615: tripartite tricarboxylate transporter substrate binding protein [K07795]
  KZ686_05565: COX15/CtaA family protein [K02259; EC 1.17.99.9]
  KZ686_23300: glycoside hydrolase family 68 protein [K00692; EC 2.4.1.10]
  dnaA (KZ686_03885): chromosomal replication initiator protein DnaA [K02313]
  KZ686_06370: CoA ester lyase [K01644; EC 4.1.3.34]
  KZ686_14295: CoA ester lyase [K01644; EC 4.1.3.34]
  KZ686_23490: CoA ester lyase [K01644; EC 4.1.3.34]
  KZ686_23520: CoA ester lyase [K01644; EC 4.1.3.34]
  KZ686_24275: FAD-binding protein [K00244; EC 1.3.5.1]
  KZ686_24260: succinate dehydrogenase/fumarate reductase iron-sulfur subunit [K00245; EC 1.3.5.1]
  KZ686_24265: succinate dehydrogenase [K00246]
  KZ686_24270: succinate dehydrogenase [K00247]
  KZ686_20790: response regulator transcription factor [K07687]
  KZ686_11335: response regulator transcription factor [K07689]
  KZ686_20795: response regulator [K07679; EC 2.7.13.3]
  KZ686_22560: beta-lactamase [K01467; EC 3.5.2.6]
  KZ686_08410: fatty acid desaturase [K10255; EC 1.14.19.23, 1.14.19.45]
  KZ686_14800: Flp family type IVb pilin [K02651]
  KZ686_14805: Flp family type IVb pilin [K02651]
  KZ686_17925: Flp family type IVb pilin [K02651]
  cpaB (KZ686_14820): Flp pilus assembly protein CpaB [K02279]
  cpaB (KZ686_17910): Flp pilus assembly protein CpaB [K02279]
  KZ686_14825: type II and III secretion system protein family protein [K02280]
  KZ686_17905: type II and III secretion system protein family protein [K02280]
  KZ686_14850: AAA family ATPase [K02282]
  KZ686_17900: pilus assembly protein [K02282]
  KZ686_14855: CpaF family protein [K02283; EC 7.4.2.8]
  KZ686_17895: CpaF family protein [K02283; EC 7.4.2.8]
  KZ686_14860: type II secretion system F family protein [K12510]
  KZ686_17890: type II secretion system F family protein [K12510]
  KZ686_14865: type II secretion system F family protein [K12511]
  KZ686_17885: type II secretion system F family protein [K12511]
  KZ686_17880: tetratricopeptide repeat protein [K27079]
  KZ686_17870: hypothetical protein [K27080]
  KZ686_12350: [protein-PII] uridylyltransferase [K00990; EC 2.7.7.59]
  glnK (KZ686_07465): P-II family nitrogen regulator [K04751]
  KZ686_13015: PAS domain-containing protein [K07708; EC 2.7.13.3]
  ntrC (KZ686_13010): nitrogen regulation protein NR(I) [K07712]
  KZ686_03455: PAS domain-containing sensor histidine kinase [K13598; EC 2.7.13.3]
  KZ686_03450: response regulator [K13599]
  KZ686_16285: TIGR00366 family protein [K02106]
  KZ686_04350: acetyl-CoA C-acetyltransferase [K00626; EC 2.3.1.9]
  KZ686_10380: acetyl-CoA C-acetyltransferase [K00626; EC 2.3.1.9]
  KZ686_10400: acetyl-CoA C-acyltransferase family protein [K00626; EC 2.3.1.9]
  KZ686_10935: acetyl-CoA C-acyltransferase [K00626; EC 2.3.1.9]
  KZ686_16415: sensor histidine kinase [K10125; EC 2.7.13.3]
  KZ686_03420: sensor histidine kinase [K10125; EC 2.7.13.3]
  KZ686_16420: sigma-54 dependent transcriptional regulator [K10126]
  KZ686_03415: sigma-54 dependent transcriptional regulator [K10126]
  KZ686_16410: dicarboxylate/amino acid:cation symporter [K11103]
  KZ686_02900: C4-dicarboxylate transporter DctA [K11103]
  KZ686_05750: RNA polymerase factor sigma-54 [K03092]
  KZ686_15410: pilin [K02650]
  KZ686_18995: chemotaxis protein CheR [K00575; EC 2.1.1.80]
  KZ686_02725: protein-glutamate O-methyltransferase CheR [K00575; EC 2.1.1.80]
  KZ686_19035: MCP four helix bundle domain-containing protein [K03406]
  KZ686_14245: HAMP domain-containing protein [K03406]
  KZ686_18230: MCP four helix bundle domain-containing protein [K03406]
  KZ686_19640: cache domain-containing protein [K03406]
  KZ686_23385: HAMP domain-containing protein [K03406]
  KZ686_03995: Cache 3/Cache 2 fusion domain-containing protein [K03406]
  KZ686_21740: chemotaxis protein [K03406]
  KZ686_12800: Tar ligand binding domain-containing protein [K05874]
  KZ686_19040: PAS domain-containing protein [K03776]
  KZ686_19000: chemotaxis protein CheW [K03408]
  KZ686_19045: chemotaxis protein CheW [K03408]
  cheA (KZ686_19005): chemotaxis protein CheA [K03407; EC 2.7.13.3]
  cheY (KZ686_18980): chemotaxis response regulator CheY [K03413]
  KZ686_19050: response regulator [K03413]
  KZ686_18985: chemotaxis response regulator protein-glutamate methylesterase [K03412; EC 3.1.1.61, 3.5.1.44]
  KZ686_02730: chemotaxis protein CheB [K03412; EC 3.1.1.61, 3.5.1.44]
  KZ686_17405: chemotaxis protein [K03415]
  KZ686_09495: TRAP transporter large permease [K11690]
  KZ686_10620: TRAP transporter large permease subunit [K11690]
  KZ686_22725: response regulator [K14979]
  KZ686_14960: sensor histidine kinase [K17060; EC 2.7.13.3]
  KZ686_14965: sigma-54 dependent transcriptional regulator [K17061]
  KZ686_06180: amino acid ABC transporter ATP-binding protein [K10004; EC 7.4.2.1]
  gltK (KZ686_06175): glutamate/aspartate ABC transporter permease GltK [K10002]
  KZ686_06170: amino acid ABC transporter permease [K10003]
  KZ686_06165: glutamate/aspartate ABC transporter substrate-binding protein [K10001]
  KZ686_07535: glutamate/aspartate ABC transporter substrate-binding protein [K10001]
  KZ686_19645: asparaginase [K05597; EC 3.5.1.38]
  KZ686_16665: Crp/Fnr family transcriptional regulator [K10914]
  KZ686_05105: Crp/Fnr family transcriptional regulator [K10914]
  KZ686_04550: sensor histidine kinase [K15011; EC 2.7.13.3]
  KZ686_18150: sensor histidine kinase [K15011; EC 2.7.13.3]
  KZ686_04545: response regulator transcription factor [K15012]
  KZ686_18145: response regulator transcription factor [K15012]
  petA (KZ686_24840): ubiquinol-cytochrome c reductase iron-sulfur subunit [K00411; EC 7.1.1.8]
  petA (KZ686_01990): ubiquinol-cytochrome c reductase iron-sulfur subunit [K00411; EC 7.1.1.8]
  KZ686_01985: cytochrome b [K00412]
  KZ686_01980: cytochrome c1 [K00413]
  KZ686_02810: c-type cytochrome [K08738]
  ccoN (KZ686_12910): cytochrome-c oxidase, cbb3-type subunit I [K00404; EC 7.1.1.9]
  KZ686_12900: CcoQ/FixQ family Cbb3-type cytochrome c oxidase assembly chaperone [K00407]
  ccoP (KZ686_12895): cytochrome-c oxidase, cbb3-type subunit III [K00406]
  KZ686_18425: cytochrome ubiquinol oxidase subunit I [K00425; EC 7.1.1.7]
  KZ686_18430: cytochrome d ubiquinol oxidase subunit II [K00426; EC 7.1.1.7]
  KZ686_06865: TolC family outer membrane protein [K12340]
  KZ686_00820: class I SAM-dependent methyltransferase [K19620]
  KZ686_00815: HAMP domain-containing histidine kinase [K19621; EC 2.7.13.3]
  KZ686_00810: hybrid sensor histidine kinase/response regulator [K19622]
  KZ686_00940: LysR family transcriptional regulator [K19624]
  KZ686_19895: polysaccharide biosynthesis/export family protein [K01991]
  KZ686_09060: low molecular weight phosphotyrosine protein phosphatase [K25307; EC 3.1.3.48]
  KZ686_19890: low molecular weight phosphotyrosine protein phosphatase [K25307; EC 3.1.3.48]
  KZ686_19870: polysaccharide biosynthesis tyrosine autokinase [K16692; EC 2.7.10.3]
  KZ686_19885: polysaccharide biosynthesis tyrosine autokinase [K16692; EC 2.7.10.3]
  wecB (KZ686_06810): UDP-N-acetylglucosamine 2-epimerase (non-hydrolyzing) [K01791; EC 5.1.3.14]
  KZ686_25305: sigma-70 family RNA polymerase sigma factor [K23514]
  KZ686_24145: sigma-70 family RNA polymerase sigma factor [K23514]
  KZ686_19325: sigma-70 family RNA polymerase sigma factor [K23514]
  KZ686_25310: FecR family protein [K07165]
  KZ686_19330: FecR domain-containing protein [K07165]
  KZ686_24150: FecR domain-containing protein [K07165]
  flgM (KZ686_18915): flagellar biosynthesis anti-sigma factor FlgM [K02398]
